Cell cycle organisation > mitosis and meiosis > meiotic recombination > meiotic crossover > class II interference-insensitive crossover pathway > MUS81-independent pathway > endonuclease (FAN1)
Medicago truncatula, MapMan bin assignment (PLAZA 5.0)

Identifier: 13.3.5.5.2.2.1
Parent bin: Cell cycle organisation > mitosis and meiosis > meiotic recombination > meiotic crossover > class II interference-insensitive crossover pathway > MUS81-independent pathway

Genes assigned to this bin (1):
- Medtr7g022220
